Cellular respiration > oxidative phosphorylation > cytochrome c > CCM cytochrome c maturation system (system I) > apocytochrome-heme assembly complex > component CcmFn
Ceratophyllum demersum, MapMan bin assignment (PLAZA 5.0)

Identifier: 2.4.4.2.3.2
Parent bin: Cellular respiration > oxidative phosphorylation > cytochrome c > CCM cytochrome c maturation system (system I) > apocytochrome-heme assembly complex

Genes assigned to this bin (2):
- CDE02G1256
- CDE02G3531
